Organism: Solanum lycopersicum

Receptors in cell-cell communication lists:
K4B3K8: listed by PlantPhoneDB; from orthologs
K4B7J8: listed by PlantPhoneDB; from orthologs
K4B7X9: listed by PlantPhoneDB; from orthologs
K4BCG2: listed by PlantPhoneDB; from orthologs
K4BL73: listed by PlantPhoneDB; from orthologs
K4BX68: listed by PlantPhoneDB; from orthologs
K4BX69: listed by PlantPhoneDB; from orthologs
K4BX70: listed by PlantPhoneDB; from orthologs
K4BX72: listed by PlantPhoneDB; from orthologs
K4BX73: listed by PlantPhoneDB; from orthologs
K4CRE6: listed by PlantPhoneDB; from orthologs
K4CRU7: listed by PlantPhoneDB; from orthologs
K4CRU8: listed by PlantPhoneDB; from orthologs
K4CRU9: listed by PlantPhoneDB; from orthologs
K4CRV0: listed by PlantPhoneDB; from orthologs
K4CRZ6: listed by PlantPhoneDB; from orthologs
K4CXL8: listed by PlantPhoneDB; from orthologs
K4D103: listed by PlantPhoneDB; from orthologs
K4D1Z5: listed by PlantPhoneDB; from orthologs
K4DAS1: listed by PlantPhoneDB; from orthologs
K4DAZ7: listed by PlantPhoneDB; from orthologs
MRLK1: listed by PlantPhoneDB; from orthologs
MRLK3: listed by PlantPhoneDB; from orthologs
MRLK4: listed by PlantPhoneDB; from orthologs

Ligand: K4DHS4